One subsystem of 1076744.3 (emmamglass/ProbioticsAndWomensHealth), a genome-scale metabolic model of Allofranklinella schreckenbergeri: 12 reactions and 15 genes.
The model file names no subsystems; reactions are grouped by the subsystem or pathway that their identifiers have in BiGG, VMH, KEGG or MetaCyc, so a group may be only a fragment of its pathway.
The model names genes by KEGG entries, such as ajs:Ajs_3262. These are probably homologs, not this organism's own genes.

- apo-ACP + CoA <-> Adenosine 3-5-bisphosphate + ACP in the cytosol. CoA:apo-[acyl-carrier-protein] pantetheinephosphotransferase (EC 2.7.8.-, 2.7.8.7), encoded by ajs:Ajs_3262 or acti:UA75_21480 or nci:NCTC10296_00707 or ahg:AHOG_18560.
- 2 Pyruvate + H+ -> ALCTT + CO2 in the cytosol. Acetolactate Synthase (EC 2.2.1.6), encoded by acio:EAG14_08655 or hyb:Q5W_12860.
- NADPH + H+ + ALCTT <-> NADP + 2,3-Dihydroxy-isovalerate in the cytosol. 2,3-Dihydroxy-3-Methylbutanoate:Nadp+ Oxidoreductase (Isomerizing) (EC 1.1.1.86), encoded by cser:CCO03_12670.
- 2,3-Dihydroxy-isovalerate -> H2O + 3-Methyl-2-oxobutanoate in the cytosol. 2,3-Dihydroxy-3-methylbutanoate hydro-lyase (EC 4.2.1.9), encoded by hyn:F9K07_16965.
- H2O + 3-Methyl-2-oxobutanoate + 5-10-Methylenetetrahydrofolate <-> 2-Dehydropantoate + Tetrahydrofolate in the cytosol. 3-CH3-2-OXOBUTANOATE-OH-CH3-XFER-RXN (EC 2.1.2.11), encoded by lum:CNR27_06790.
- Pantetheine + ATP <-> Phosphopantetheine + ADP + H+ in the cytosol. ATP:pantothenate 4'-phosphotransferase (EC 2.7.1.33, 2.7.1.34), encoded by ack:C380_03050.
- ATP + Phosphopantetheine -> PPi + Dephospho-CoA in the cytosol. Pantetheine-Phosphate Adenylyltransferase (EC 2.7.7.3), encoded by ajs:Ajs_3516.
- Dephospho-CoA + ATP -> ADP + CoA + H+ in the cytosol. Dephospho-Coa Kinase (EC 2.7.1.24), encoded by ntt:TAO_1727 or amo:Anamo_1411 or rhf:EUB48_04085.
- PAN + ATP <-> ADP + H+ + 4-phosphopantothenate in the cytosol. ATP:pantothenate 4'-phosphotransferase (EC 2.7.1.33), encoded by ack:C380_03050.
- 4-phosphopantothenate + CTP + L-Cysteine -> PPi + CMP + 2 H+ + (R)-4'-Phosphopantothenoyl-L-cysteine in the cytosol. (R)-4'-Phosphopantothenate:L-Cysteine Ligase (EC 6.3.2.5), encoded by ajs:Ajs_1001.
- (R)-4'-Phosphopantothenoyl-L-cysteine + H+ -> Phosphopantetheine + CO2 in the cytosol. N-[(R)-4'-Phosphopantothenoyl]-L-cysteine carboxy-lyase (EC 4.1.1.36), encoded by ajs:Ajs_1001.
- N-Pantothenoylcysteine + ATP <-> ADP + H+ + (R)-4'-Phosphopantothenoyl-L-cysteine in the cytosol. ATP:pantothenate 4'-phosphotransferase (EC 2.7.1.33), encoded by ack:C380_03050.

Subsystem: Pantothenate and CoA biosynthesis